Phenylalanine metabolism in Klebsiella pneumoniae ERR2221372
Subsystem of AGORA2 Klebsiella pneumoniae ERR2221372, a genome-scale metabolic model of Klebsiella pneumoniae ERR2221372, version 2.01. It holds 22 reactions and 27 genes.
Reactions are grouped by the subsystem they have in other AGORA2 strains.

- 3-hydroxycinnamic acid + H+ + NADH + O2 => 2,3-dihydroxicinnamic acid + H2O + NAD+ in the cytoplasm. 3-hydroxycinnamate hydroxylase (EC 1.14.13.-), encoded by ERR2221372.contigs.RAST.CDS.4531.
- 3-(3-hydroxy-phenyl)propionate + H+ + NADH + O2 => 3-(2,3-Dihydroxyphenyl)propanoate + H2O + NAD+ in the cytoplasm. 3-(3-hydroxy-phenyl)propionate hydroxylase (EC 1.14.13.-), encoded by ERR2221372.contigs.RAST.CDS.4531.
- D-Erythrose 4-phosphate + H2O + Phosphoenolpyruvate => 2-Dehydro-3-deoxy-D-arabino-heptonate 7-phosphate + phosphate in the cytoplasm. 3-deoxy-D-arabino-heptulosonate 7-phosphate synthetase (EC 4.1.2.15), encoded by (ERR2221372.contigs.RAST.CDS.4484 or ERR2221372.contigs.RAST.CDS.853 or ERR2221372.contigs.RAST.CDS.2615) and unknown genes.
- 2-Dehydro-3-deoxy-D-arabino-heptonate 7-phosphate => 3-Dehydroquinate + phosphate in the cytoplasm. 3-dehydroquinate synthase (EC 4.2.3.4), encoded by ERR2221372.contigs.RAST.CDS.3766.
- 3-Dehydroquinate => 3-Dehydroshikimate + H2O in the cytoplasm. 3-dehydroquinate dehydratase, irreversible (EC 4.2.1.10), encoded by ERR2221372.contigs.RAST.CDS.2774 or ERR2221372.contigs.RAST.CDS.1842.
- 3-Dehydroshikimate + H+ + NADPH <=> NADP+ + Shikimate in the cytoplasm. shikimate dehydrogenase (EC 1.1.1.25), encoded by ERR2221372.contigs.RAST.CDS.4525 or ERR2221372.contigs.RAST.CDS.4073 or ERR2221372.contigs.RAST.CDS.1389 or ERR2221372.contigs.RAST.CDS.2772 or ERR2221372.contigs.RAST.CDS.2179.
- ATP + Shikimate => ADP + H+ + Shikimate 5-phosphate in the cytoplasm. shikimate kinase (EC 2.7.1.71), encoded by ERR2221372.contigs.RAST.CDS.3767 or ERR2221372.contigs.RAST.CDS.1447.
- Phosphoenolpyruvate + Shikimate 5-phosphate <=> 5-O-(1-Carboxyvinyl)-3-phosphoshikimate + phosphate in the cytoplasm. 3-phosphoshikimate 1-carboxyvinyltransferase (EC 2.5.1.19), encoded by ERR2221372.contigs.RAST.CDS.2039.
- 5-O-(1-Carboxyvinyl)-3-phosphoshikimate => chorismate + phosphate in the cytoplasm. chorismate synthase (EC 4.2.3.5), encoded by ERR2221372.contigs.RAST.CDS.3516.
- chorismate => Prephenate in the cytoplasm. chorismate mutase (EC 5.4.99.5), no gene assigned.
- L-Arogenate + Oxaloacetate <=> L-aspartate + Prephenate in the cytoplasm. L-arogenate:2-oxoglutarate aminotransferase (EC 2.6.1.57), encoded by ERR2221372.contigs.RAST.CDS.2136 or ERR2221372.contigs.RAST.CDS.3216.
- H+ + Prephenate => CO2 + H2O + keto-phenylpyruvate in the cytoplasm. prephenate dehydratase (EC 4.2.1.51), encoded by ERR2221372.contigs.RAST.CDS.2618.
- 2-Oxoglutarate + L-phenylalanine <=> L-glutamate + keto-phenylpyruvate in the cytoplasm. Phenylalanine Transaminase (EC 2.6.1.1, 2.6.1.42, 2.6.1.5, 2.6.1.57, 2.6.1.58, 2.6.1.9), encoded by ERR2221372.contigs.RAST.CDS.2136 or ERR2221372.contigs.RAST.CDS.3216 or (unknown gene and ERR2221372.contigs.RAST.CDS.4128).
- O2 + keto-phenylpyruvate => 2-Hydroxyphenylacetate + CO2 in the cytoplasm. Phenylpyruvate:Oxygen Oxidoreductase (Hydroxylating, Decarboxylating) (EC 1.13.11.27), encoded by ERR2221372.contigs.RAST.CDS.4523.
- H2O + 2-Hydroxy-6-oxonona-2,4-diene-1,9-dioate => H+ + 2-Oxopent-4-enoate + Succinate in the cytoplasm. 2-hydroxy-6-ketonona-2,4-dienedioic acid hydrolase (EC 3.7.1.-), encoded by ERR2221372.contigs.RAST.CDS.4533.
- H2O + 2-Oxopent-4-enoate => 4-Hydroxy-2-oxopentanoate in the cytoplasm. 2-oxopent-4-enoate hydratase (EC 4.2.1.80), encoded by ERR2221372.contigs.RAST.CDS.4534.
- 4-Hydroxy-2-oxopentanoate => Acetaldehyde + Pyruvate in the cytoplasm. 4-hydroxy-2-oxopentanoate aldolase (EC 4.1.3.39), encoded by ERR2221372.contigs.RAST.CDS.4536.
- H2O + 2-hydroxy-6-ketononatrienedioate => Fumarate + H+ + 2-Oxopent-4-enoate in the cytoplasm. 2-hydroxy-6-ketononotrienedioate hydrolase (EC 3.7.1.14), encoded by ERR2221372.contigs.RAST.CDS.4533.
- H+ + Melilotate + NADH + O2 => 3-(2,3-Dihydroxyphenyl)propanoate + H2O + NAD+ in the cytoplasm. Melilotate 3-monooxygenase (EC 1.14.13.4), encoded by ERR2221372.contigs.RAST.CDS.4531.
- Pyrroloquinoline-quinone + Quinate => 3-Dehydroquinate + Reduced pyrroloquinoline-quinone in the cytoplasm. Quinate:pyrroloquinoline-quinone 5-oxidoreductase (EC 1.1.99.25), encoded by ERR2221372.contigs.RAST.CDS.4693.
- H2O + NAD+ + phenylacetaldehyde => 2 H+ + NADH + phenylacetate in the cytoplasm. Phenylacetaldehyde:NAD+ Oxidoreductase Phenylalanine Metabolism Styrene Degradation (EC 1.2.1.5), encoded by ERR2221372.contigs.RAST.CDS.509.
- ATP + CoA + phenylacetate => AMP + phenylacetyl-CoA(4-) + Diphosphate in the cytoplasm. Phenylacetate Coenzyme A Ligase (EC 6.2.1.30), encoded by ERR2221372.contigs.RAST.CDS.535.